ATP-dependent chromatin remodeling - Galendromus occidentalis (western predatory mite)
KEGG pathway goe03082
Organism: Galendromus occidentalis (western predatory mite) (Eukaryotes > Animals > other Arthropods > Chelicerates)
The steps and any description are KEGG's general ones. This genome's genes are matched to them by orthology.
Class: Genetic Information Processing > Chromosome

Genes:
* Iswi (100901849): chromatin-remodeling complex ATPase chain Iswi [K11654; EC 5.6.2.-]
* 100901633: bromodomain adjacent to zinc finger domain protein 1A [K11655]
* Chrac-16 (100899423): chromatin accessibility complex protein 1 [K11656]
* 114827986: DNA polymerase epsilon subunit 3-like [K02326; EC 2.7.7.7]
* Caf1-55 (100898853): probable histone-binding protein Caf1 [K10752]
* 100899074: chromatin complexes subunit BAP18 [K23406]
* Nurf-38 (100898282): inorganic pyrophosphatase [K11726; EC 3.6.1.1]
* Mi-2 (100907126): chromodomain-helicase-DNA-binding protein Mi-2 homolog [K11643; EC 5.6.2.-]
* HDAC1 (100901873): probable histone deacetylase 1-B [K06067; EC 3.5.1.98]
* MBD-like (100898610): methyl-CpG-binding domain protein 2 [K11590]
* MTA1-like (100901821): metastasis-associated protein MTA1 [K11660]
* brm (100906788): probable global transcription activator SNF2L2 [K11647; EC 5.6.2.-]
* Snr1 (100897322): SWI/SNF-related matrix-associated actin-dependent regulator of chromatin subfamily B member 1 [K11648]
* 100903187: SWI/SNF complex subunit SMARCC2 [K11649]
* 100905490: SWI/SNF complex subunit SMARCC2 [K11649]
* Bap60 (100898117): SWI/SNF-related matrix-associated actin-dependent regulator of chromatin subfamily D member 1 [K11650]
* 100898842: SWI/SNF-related matrix-associated actin-dependent regulator of chromatin subfamily E member 1 [K11651]
* 100906489: SWI/SNF-related matrix-associated actin-dependent regulator of chromatin subfamily E member 1-like [K11651]
* 100898579: actin, clone 403 [K05692]
* 100900539: actin-5C [K05692]
* 100901181: actin, cytoplasmic 2 [K05692]
* Bap55 (100904383): actin-like protein 6B [K11652]
* 100908887: zinc finger protein DPF3 [K22198]
* polybromo (100897513): protein polybromo-1 [K11757]
* 100907335: PHD finger protein 10 [K22197]
* Ino80 (100902557): chromatin-remodeling ATPase INO80 [K11665; EC 5.6.2.-]
* 100907186: RNA polymerase-associated protein RTF1 homolog [K11666]
* 100898753: INO80 complex subunit C [K11667]
* Rcd5 (100906876): microspherule protein 1 [K11674]
* Uch-L5 (100899679): ubiquitin carboxyl-terminal hydrolase isozyme L5 [K05610; EC 3.4.19.12]
* pont (100905704): ruvB-like helicase 1 [K04499; EC 5.6.2.4]
* rept (100906478): ruvB-like 2 [K11338; EC 5.6.2.3]
* Arp5 (114828233): actin-related protein 5 [K11672]
* Arp8 (100897643): actin-related protein 8 [K11673]
* 100909133: transcription factor YY2 [K09201]
* dom (100900447): helicase domino [K11661; EC 5.6.2.-]
* DMAP1 (100897247): DNA methyltransferase 1-associated protein 1 [K11324]
* Gas41 (100899724): YEATS domain-containing protein 4 [K11341]
* 100908140: YEATS domain-containing protein 4 [K11341]
* 100908493: YEATS domain-containing protein 4 [K11341]
* 100904191: uncharacterized protein LOC100904191 [K11664]
* YL-1 (100908902): vacuolar protein sorting-associated protein 72 homolog [K11664]
* 100897457: histone H2A [K11251]
* 100897606: histone H2A [K11251]
* 100897898: histone H2A-like [K11251]
* 100898044: histone H2A [K11251]
* 100898329: histone H2A [K11251]
* 100899225: histone H2A-beta, sperm [K11251]
* 100899425: histone H2A [K11251]
* 100900412: histone H2A [K11251]
* 100900959: histone H2A [K11251]
* 100901363: histone H2A [K11251]
* 100901504: histone H2A [K11251]
* 100901789: histone H2A [K11251]
* 100902081: histone H2A [K11251]
* 100902511: histone H2A [K11251]
* 100902689: histone H2A-beta, sperm [K11251]
* 100903088: histone H2A [K11251]
* His2Av (100903817): histone H2A.Z [K11251]
* 100904174: histone H2A [K11251]
* 100904822: histone H2A [K11251]
* 100906811: histone H2A [K11251]
* 108864645: histone H2A [K11251]
* 108864648: histone H2A [K11251]
* Arp6 (100901379): actin-related protein 6 [K11662]
* 100902750: zinc finger HIT domain-containing protein 1 [K11663]
* Nipped-A (100905344): transformation/transcription domain-associated protein [K08874]
* MRG15 (100904248): mortality factor 4-like protein 1 [K11339]
* Ing3 (100908752): inhibitor of growth protein 3 [K11319]
* E(Pc) (100904238): enhancer of polycomb homolog 1 [K11322]
* Eaf6 (100907826): chromatin modification-related protein MEAF6 [K11344]
* Tip60 (100901661): histone acetyltransferase KAT5 [K11304; EC 2.3.1.48]
* 100901418
